Myo-inositol biosynthesis

Organism: Camelina sativa
Source: Plant Reactome R-CST-1119378; GO: inositol biosynthetic process (GO:0006021)

Inferred computationally, by protein orthology, from the curated rice pathway; names of forms and residue numbers follow that pathway's proteins.

Parent pathway: Secondary metabolism

Steps:

Step 1: Conversion of Glu-6P into Inositol-3P
Reaction: Glc6P → I3P
Compartment: cytosol
Catalyst: Homologues of MIPS1, inositol-3-phosphate synthase activity (EC 5.5.1.4)
Where:
  Glc6P = D-glucopyranose 6-phosphate
  I3P = 1D-myo-inositol 3-phosphate
  Homologues of MIPS1 = any of LOC104713664, LOC104716264, LOC104735025, LOC104708087, LOC104720906, LOC104702762, LOC104729304, LOC104751864, LOC104769216

Members (9): LOC104702762, LOC104708087, LOC104713664, LOC104716264, LOC104720906, LOC104729304, LOC104735025, LOC104751864, LOC104769216